# Terpenoid backbone biosynthesis - Campylobacter mucosalis
KEGG pathway cmuc00900
Organism: Campylobacter mucosalis (Prokaryotes > Bacteria > Campylobacterota > Campylobacter)
Derived from the reference map by orthology, which does not show that the pathway is active here.
Class: Metabolism > Metabolism of terpenoids and polyketides

[C5 isoprenoid biosynthesis, non-mevalonate pathway (module M00096, partly present)]
Step 1: D-Glyceraldehyde 3-phosphate + Pyruvate <=> 1-Deoxy-D-xylulose 5-phosphate. Pyruvate + D-Glyceraldehyde 3-phosphate <=> 1-Deoxy-D-xylulose 5-phosphate + CO2 (R05636, EC 2.2.1.7). Catalysed by 1-deoxy-D-xylulose-5-phosphate synthase: dxs (CMCT_0174).
Step 2: 1-Deoxy-D-xylulose 5-phosphate => 2-C-Methyl-D-erythritol 4-phosphate. 2-C-Methyl-D-erythritol 4-phosphate + NADP+ <=> 1-Deoxy-D-xylulose 5-phosphate + NADPH + H+ (R05688, EC 1.1.1.267). Catalysed by 1-deoxy-D-xylulose-5-phosphate reductoisomerase: dxr (CMCT_0220).
Step 3: 2-C-Methyl-D-erythritol 4-phosphate => 4-(Cytidine 5'-diphospho)-2-C-methyl-D-erythritol. 2-C-Methyl-D-erythritol 4-phosphate + CTP <=> 4-(Cytidine 5'-diphospho)-2-C-methyl-D-erythritol + Diphosphate (R05633, EC 2.7.7.60). Catalysed by 2-C-methyl-D-erythritol 4-phosphate cytidylyltransferase / 2-C-methyl-D-erythritol 2,4-cyclodiphosphate synthase: ispDF (CMCT_0615).
Step 4: 4-(Cytidine 5'-diphospho)-2-C-methyl-D-erythritol => 2-Phospho-4-(cytidine 5'-diphospho)-2-C-methyl-D-erythritol. 4-(Cytidine 5'-diphospho)-2-C-methyl-D-erythritol + ATP <=> 2-Phospho-4-(cytidine 5'-diphospho)-2-C-methyl-D-erythritol + ADP (R05634, EC 2.7.1.148). Catalysed by 4-diphosphocytidyl-2-C-methyl-D-erythritol kinase: ispE (CMCT_1275).
Step 5: 2-Phospho-4-(cytidine 5'-diphospho)-2-C-methyl-D-erythritol => 2-C-Methyl-D-erythritol 2,4-cyclodiphosphate. 2-Phospho-4-(cytidine 5'-diphospho)-2-C-methyl-D-erythritol <=> 2-C-Methyl-D-erythritol 2,4-cyclodiphosphate + CMP (R05637, EC 4.6.1.12). Catalysed by 2-C-methyl-D-erythritol 4-phosphate cytidylyltransferase / 2-C-methyl-D-erythritol 2,4-cyclodiphosphate synthase: ispDF.
Step 6: 2-C-Methyl-D-erythritol 2,4-cyclodiphosphate => 1-Hydroxy-2-methyl-2-butenyl 4-diphosphate. 2-C-Methyl-D-erythritol 2,4-cyclodiphosphate + 2 Reduced ferredoxin <=> 1-Hydroxy-2-methyl-2-butenyl 4-diphosphate + H2O + 2 Oxidized ferredoxin (R08689, EC 1.17.7.1). Catalysed by (E)-4-hydroxy-3-methylbut-2-enyl-diphosphate synthase: ispG (CMCT_1156). Alternatively: 1-Hydroxy-2-methyl-2-butenyl 4-diphosphate + H2O + Oxidized flavodoxin <=> 2-C-Methyl-D-erythritol 2,4-cyclodiphosphate + Reduced flavodoxin (R10859, EC 1.17.7.3). Catalysed by (E)-4-hydroxy-3-methylbut-2-enyl-diphosphate synthase: ispG.
Step 7: 1-Hydroxy-2-methyl-2-butenyl 4-diphosphate => Isopentenyl diphosphate. 1-Hydroxy-2-methyl-2-butenyl 4-diphosphate + 2 Reduced ferredoxin + 2 H+ <=> Isopentenyl diphosphate + 2 Oxidized ferredoxin + H2O (R05884, EC 1.17.7.4). Catalysed by 4-hydroxy-3-methylbut-2-en-1-yl diphosphate reductase: ispH (CMCT_1161).
Step 8: Isopentenyl diphosphate <=> Dimethylallyl diphosphate. Reaction R01123. No gene is listed for this step.

[Further reactions]
- trans-Anhydromevalonate 5-phosphate => Isopentenyl phosphate. trans-Anhydromevalonate 5-phosphate <=> Isopentenyl phosphate + CO2 (R12895, EC 4.1.1.126). Catalysed by flavin prenyltransferase: ubiX (CMCT_0866).
- 1-Hydroxy-2-methyl-2-butenyl 4-diphosphate => Dimethylallyl diphosphate. Dimethylallyl diphosphate + 2 Oxidized ferredoxin + H2O <=> 1-Hydroxy-2-methyl-2-butenyl 4-diphosphate + 2 Reduced ferredoxin + 2 H+ (R08210, EC 1.17.7.4). Catalysed by 4-hydroxy-3-methylbut-2-en-1-yl diphosphate reductase: ispH.
- trans,trans-Farnesyl diphosphate => di-trans,poly-cis-Undecaprenyl diphosphate. trans,trans-Farnesyl diphosphate + 8 Isopentenyl diphosphate <=> di-trans,poly-cis-Undecaprenyl diphosphate + 8 Diphosphate (R06447, EC 2.5.1.31). Catalysed by undecaprenyl diphosphate synthase: ispU (CMCT_0760).
- trans,trans-Farnesyl diphosphate => all-trans-Octaprenyl diphosphate. trans,trans-Farnesyl diphosphate + 5 Isopentenyl diphosphate <=> all-trans-Octaprenyl diphosphate + 5 Diphosphate (R09248, EC 2.5.1.90). Catalysed by octaprenyl-diphosphate synthase: ispB (CMCT_0658).
